Glycerolipid metabolism in Pseudactinobacillus ducreyi
Subsystem of 730.26 (emmamglass/ProbioticsAndWomensHealth), a genome-scale metabolic model of Pseudactinobacillus ducreyi. It holds 3 reactions and 4 genes.
The model file names no subsystems; reactions are grouped by the subsystem or pathway that their identifiers have in BiGG, VMH, KEGG or MetaCyc, so a group may be only a fragment of its pathway.
The model names genes by KEGG entries, such as cohn:KCTCHS21_57100. These are probably homologs, not this organism's own genes.

1. Phosphatidylglycerol:Membrane-Derived-Oligosaccharide-D-Glucose Glycerophosphotransferase (rxn06850_c), EC 2.7.8.20
   Diglucosyl-diacylglycerol + Phosphatidylglycerol <=> Glycerophosphoglycoglycerolipid + 1,2-Diacyl-sn-glycerol  (cytosol)
   Genes: cohn:KCTCHS21_57100

2. ATP:1,2-diacylglycerol 3-phosphotransferase (rxn06139_c), EC 2.7.1.107
   1,2-Diacyl-sn-glycerol + ATP <=> 1,2-diacyl-sn-glycerol 3-phosphate + ADP + H+  (cytosol)
   Genes: hdu:HD_1253 or apr:Apre_0330

3. ATP:glycerol 3-phosphotransferase (rxn00615_c), EC 2.7.1.30
   Glycerol + ATP <=> Glycerol-3-phosphate + ADP + H+  (cytosol)
   Genes: asi:ASU2_02395

Genes: hdu:HD_1253, apr:Apre_0330, cohn:KCTCHS21_57100, asi:ASU2_02395